Pathway: Phosphonate and phosphinate metabolism - Apaloderma vittatum (bar-tailed trogon)
KEGG pathway avit00440
Organism: Apaloderma vittatum (bar-tailed trogon) (Eukaryotes > Animals > Birds > other Telluraves)
The steps and any description are KEGG's general ones. This genome's genes are matched to them by orthology.
Class: Metabolism > Metabolism of other amino acids

Natural products containing carbon-phosphorous bonds, so-called C-P compounds, are derivatives of phosphonate and phosphinate with substitution of alkyl group for hydrogen of phosphorus-hydrogen bonds. C-P compounds have been found in many organisms, but only protists and bacteria, mostly Actinobacteria, have biosynthetic capacity. A common reaction in the biosynthetic pathway is C-P bond forming reaction from phosphoenolpyruvate (PEP) to phosphonopyruvate (PnPy) catalyzed by PEP phosphomutase. 2-Aminoethylphosphonate (AEP) is the most abundant C-P compound in the natural world. AEP derivatives include phosphonoprotein, phosphonoglycan, and phosphonolipid. Other known C-P compounds are bioactive substances used in medicine (antibiotics) and agriculture (herbicide) such as fosfomycin, FR-33289, rhizocticin, and bialaphos.

Reactions
2-Aminoethylphosphonate => CMP-2-aminoethylphosphonate. CTP + 2-Aminoethylphosphonate <=> Diphosphate + CMP-2-aminoethylphosphonate (R04247, EC 2.7.7.14). Catalysed by ethanolamine-phosphate cytidylyltransferase: PCYT2 (104268525).
CMP-2-aminoethylphosphonate => Diacylglyceryl-2-aminoethylphosphonate. CMP-2-aminoethylphosphonate + 1,2-Diacyl-sn-glycerol <=> CMP + Diacylglyceryl-2-aminoethylphosphonate (R04920, EC 2.7.8.1). Catalysed by ethanolaminephosphotransferase: 104267643, 104281417; choline/ethanolamine phosphotransferase: CHPT1 (104277170).
N-Trimethyl-2-aminoethylphosphonate => CMP-N-trimethyl-2-aminoethylphosphonate. CTP + N-Trimethyl-2-aminoethylphosphonate <=> Diphosphate + CMP-N-trimethyl-2-aminoethylphosphonate (R02590, EC 2.7.7.15). Catalysed by choline-phosphate cytidylyltransferase: PCYT1A (104275069), PCYT1B (104279997).
CMP-N-trimethyl-2-aminoethylphosphonate => Diacylglyceryl-N-trimethyl-2-aminoethylphosphonate. CMP-N-trimethyl-2-aminoethylphosphonate + 1,2-Diacyl-sn-glycerol <=> CMP + Diacylglyceryl-N-trimethyl-2-aminoethylphosphonate (R04922, EC 2.7.8.2). Catalysed by diacylglycerol cholinephosphotransferase: 104268326; choline/ethanolamine phosphotransferase: CHPT1.

Compounds on the reference map, across all species
Pyruvate; Acetate; Glycine; Formate; Phosphoenolpyruvate; Acetaldehyde; D-Ribose 5-phosphate; D-Ribose 1,5-bisphosphate; Methane; 3-Phosphonopyruvate; Phosphonoacetaldehyde; 2-Aminoethylphosphonate; L-Phosphinothricin; 2-Amino-3-phosphonopropanoate; CMP-2-aminoethylphosphonate; CMP-N-trimethyl-2-aminoethylphosphonate; Diacylglyceryl-2-aminoethylphosphonate; Diacylglyceryl-N-trimethyl-2-aminoethylphosphonate; Lipophosphonoglycan; (2-Amino-1-hydroxyethyl)phosphonate; N-Monomethyl-2-aminoethylphosphonate; N-Dimethyl-2-aminoethylphosphonate; Ceramide 2-aminoethylphosphonate; Phosphonoacetate; Ciliatocholate; 1-Carboxyvinyl carboxyphosphonate; 3-(Hydrohydroxyphosphoryl)pyruvate; 2-Hydroxyethylphosphonate; Hydroxymethylphosphonate; Phosphonoformate; Bialaphos; N-Trimethyl-2-aminoethylphosphonate; Rhizocticin B; 2-Oxo-4-phosphonobutanoate; FR 900098; Formylphosphonate; Rhizocticin A; Phosphonoformyl-CMP; 2-Phosphinomethylmalate; Deamino-alpha-keto-demethylphosphinothricin; N-Acetyldemethylphosphinothricin; N-Acetyldemethylphosphinothricin tripeptide; N-Acetylbialaphos; N-Acetylphosphinothricin; Rhizocticin C; Rhizocticin D; Demethylphosphinothricin; Methylphosphonate; alpha-D-Ribose 1-methylphosphonate 5-triphosphate; alpha-D-Ribose 1-methylphosphonate 5-phosphate; alpha-D-Ribose 1,2-cyclic phosphate 5-phosphate; D-Ribose 2,5-bisphosphate; 3-Phosphinomethylmalate; 2-Acetamidoethylphosphonate; N-Ethylacetamide; (R)-2-(Phosphonomethyl)malate; (1R)-(2-Amino-1-hydroxyethyl)phosphonate

Related pathways
Glycolysis / Gluconeogenesis; Pentose phosphate pathway; Glycine, serine and threonine metabolism
